Lipoprotein biosynthesis (diacylglyceryl transfer) in Leptospira fainei serovar Hurstbridge str. BUT 6

Class: Protein modification. Proteins placed by automatic annotation (unreviewed entries).

Member: phosphatidylglycerol--prolipoprotein diacylglyceryl transferase (EC 2.5.1.145). Genes: lgt (LEP1GSC058_1495, S3VEF8)
  L-cysteinyl-[prolipoprotein] + a 1,2-diacyl-sn-glycero-3-phospho-(1'-sn-glycerol) = an S-1,2-diacyl-sn-glyceryl-L-cysteinyl-[prolipoprotein] + sn-glycerol 1-phosphate + H(+) [RHEA:56712]
